Organism: Eucalyptus grandis
Source: MapMan bin assignment (MapMan 3, Phytozome 201)

Complex I (7):
- LOC104441043 (prohibitin-1, mitochondrial)
- LOC104452944 (NADPH:quinone oxidoreductase)
- EUGRSUZ_G01034
- LOC104421865 (NADPH:quinone oxidoreductase)
- XM_030638496.1
- LOC104424955 (prohibitin-1, mitochondrial)
- LOC104449011 (gamma carbonic anhydrase 1, mitochondrial)

Localisation not clear (19):
- LOC104449902 (derlin-1.2)
- LOC104445722 (derlin-2.2)
- LOC104436269 (derlin-1)
- LOC104450242 (uncharacterized LOC104450242)
- LOC104414954 (NADH dehydrogenase [ubiquinone] 1 alpha subcomplex subunit 8-B)
- XM_030642500.1
- EUGRSUZ_L03015
- LOC104418437 (NADH dehydrogenase [ubiquinone] iron-sulfur protein 4, mitochondrial)
- LOC104426622 (NADH dehydrogenase [ubiquinone] flavoprotein 2, mitochondrial)
- LOC104432990 (NADH dehydrogenase [ubiquinone] 1 beta subcomplex subunit 7)
- EUGRSUZ_F02010
- LOC104448157 (probable NADH dehydrogenase [ubiquinone] 1 alpha subcomplex subunit 5, mitochondrial)
- EUGRSUZ_B01248
- LOC104425507 (NADH dehydrogenase [ubiquinone] 1 alpha subcomplex subunit 8-B)
- LOC104422200 (NADH dehydrogenase [ubiquinone] iron-sulfur protein 1, mitochondrial)
- LOC104433603 (NADH dehydrogenase [ubiquinone] 1 alpha subcomplex subunit 2)
- LOC104424281 (probable NADH dehydrogenase [ubiquinone] 1 alpha subcomplex subunit 12)
- LOC104418463 (NADH dehydrogenase [ubiquinone] iron-sulfur protein 8-A, mitochondrial)
- LOC104425785 (NADH dehydrogenase [ubiquinone] 1 beta subcomplex subunit 10-B)

MapMan bin: mitochondrial electron transport / ATP synthesis > NADH-DH
Identifier: 9.1
Parent bin: mitochondrial electron transport / ATP synthesis
Child terms with annotated genes: mitochondrial electron transport / ATP synthesis > NADH-DH > complex I (7); mitochondrial electron transport / ATP synthesis > NADH-DH > localisation not clear (19)
